Lipoprotein biosynthesis (signal peptide cleavage) in Pedobacter ginsenosidimutans

Class: Protein modification. Proteins placed by automatic annotation (unreviewed entries).

Other members. Genes: lspA (ASU31_14990, A0A0T5VN81), lspA (ASU31_05320, A0A0T5VTC5)
